MapMan bin: RNA processing > messenger ribonucleoparticle (mRNP) export > TREX/THO mRNP trafficking complex > regulatory mRNA export factor (SDE5)
Species: Populus trichocarpa
Database: MapMan bin assignment (PLAZA 5.0)
Identifier: 16.10.1.5
Parent bin: RNA processing > messenger ribonucleoparticle (mRNP) export > TREX/THO mRNP trafficking complex

Genes assigned to this bin (4):
- LOC18095599 (putative nuclear RNA export factor SDE5)
- LOC18103011 (putative nuclear RNA export factor SDE5)
- LOC7468560 (SMR domain-containing protein At5g58720)
- LOC7477411 (putative nuclear RNA export factor SDE5)
